One subsystem of phaeogem Ectocarpus subulatus, a genome-scale metabolic model of Ectocarpus subulatus: 4 reactions and 83 genes.

reaction | equation | compartment | EC | gene rule | PMID
glycerophosphorylethanolamine phosphodiesterase | sn-glycero-3-phosphoethanolamine + H2O → sn-glycerol 3-phosphate + ethanolamine + H+ | cytosol | - | (EsuBft147_17) or (EsuBft878_5 and EsuBft1741_4 and EsuBft934_7 and EsuBft159_9 and EsuBft615_5 and EsuBft3770_2 and EsuBft886_3 and EsuBft1950_8 and EsuBft44_32 and EsuBft458_22 and EsuBft1562_4 and EsuBft88_48 and EsuBft647_8 and EsuBft44_31 and EsuBft677_9 and EsuBft1742_3 and EsuBft815_6 and EsuBft592_9 and EsuBft1664_4 and EsuBft647_4 and EsuBft554_5 and EsuBft3293_2 and EsuBft1353_9 and EsuBft1450_2 and EsuBft35_26 and EsuBft44_12 and EsuBft88_51 and EsuBft2469_3 and EsuBft1727_2 and EsuBft615_7 and EsuBft1113_3 and EsuBft2493_4) or (EsuBft537_4) or (EsuBft1643_3) or (EsuBft537_5) or (EsuBft537_8) or (EsuBft537_7) or (EsuBft537_6) | -
RXN-15035 | 1-(oleoyl)-sn-glycero-3-phosphoethanolamine + H2O → sn-glycero-3-phosphoethanolamine + oleate + H+ | cytosol | - | (EsuBft1391_7) or (EsuBft32_26) or (EsuBft453_8) or (EsuBft398_10) or (EsuBft354_10) or (EsuBft464_15) or (EsuBft453_9 and EsuBft453_8) or (EsuBft998_4) or (EsuBft686_11) or (EsuBft545_5) or (EsuBft728_7) or (EsuBft453_9) or (EsuBft305_13 and EsuBft305_14) or (EsuBft305_16) or (EsuBft305_15) | -
RXN-15036 | oleoyl-CoA + 1-(oleoyl)-sn-glycero-3-phosphoethanolamine ⇌ 1-18:1-2-18:1-phosphatidylethanolamine + CoA | cytosol | - | (EsuBft532_7) or (EsuBft1348_7) or (EsuBft2451_5) or (EsuBft1109_3) or (EsuBft752_2) or (EsuBft79_14) or (EsuBft533_5 and EsuBft525_22) | -
phospholipase A2 | 1-18:1-2-18:1-phosphatidylethanolamine + H2O → 1-(oleoyl)-sn-glycero-3-phosphoethanolamine + oleate + H+ | cytosol | - | (EsuBft1050_8) or (EsuBft2102_3) or (EsuBft404_12) or (EsuBft694_7) or (EsuBft398_10) or (EsuBft545_5) or (EsuBft878_13) or (EsuBft558_6) or (EsuBft998_4) or (EsuBft30_23) or (EsuBft1394_7 and EsuBft1394_6) or (EsuBft3616_2 and EsuBft67_32 and EsuBft3390_3 and EsuBft2812_2 and EsuBft3616_3) or (EsuBft467_11) or (EsuBft1980_3) or (EsuBft1744_5 and EsuBft1744_4) or (EsuBft2102_5) or (EsuBft1194_3) or (EsuBft2102_4) | -

Genes: EsuBft147_17, EsuBft878_5, EsuBft1741_4, EsuBft934_7, EsuBft159_9, EsuBft615_5, EsuBft3770_2, EsuBft886_3, EsuBft1950_8, EsuBft44_32, EsuBft458_22, EsuBft1562_4, EsuBft88_48, EsuBft647_8, EsuBft44_31, EsuBft677_9, EsuBft1742_3, EsuBft815_6, EsuBft592_9, EsuBft1664_4, EsuBft647_4, EsuBft554_5, EsuBft3293_2, EsuBft1353_9, EsuBft1450_2, EsuBft35_26, EsuBft44_12, EsuBft88_51, EsuBft2469_3, EsuBft1727_2, EsuBft615_7, EsuBft1113_3, EsuBft2493_4, EsuBft537_4, EsuBft1643_3, EsuBft537_5, EsuBft537_8, EsuBft537_7, EsuBft537_6, EsuBft1391_7, EsuBft32_26, EsuBft453_8, EsuBft398_10, EsuBft354_10, EsuBft464_15, EsuBft453_9, EsuBft998_4, EsuBft686_11, EsuBft545_5, EsuBft728_7, EsuBft305_13, EsuBft305_14, EsuBft305_16, EsuBft305_15, EsuBft532_7, EsuBft1348_7, EsuBft2451_5, EsuBft1109_3, EsuBft752_2, EsuBft79_14, EsuBft533_5, EsuBft525_22, EsuBft1050_8, EsuBft2102_3, EsuBft404_12, EsuBft694_7, EsuBft878_13, EsuBft558_6, EsuBft30_23, EsuBft1394_7, EsuBft1394_6, EsuBft3616_2, EsuBft67_32, EsuBft3390_3, EsuBft2812_2, EsuBft3616_3, EsuBft467_11, EsuBft1980_3, EsuBft1744_5, EsuBft1744_4, EsuBft2102_5, EsuBft1194_3, EsuBft2102_4

Subsystem: phospholipid remodeling (phosphatidylethanolamine, yeast)